CDP-diacylglycerol biosynthesis in Dinothrombium tinctorium

Class: Phospholipid metabolism. Proteins placed by automatic annotation (unreviewed entries).

Sub-pathway: CDP-diacylglycerol from sn-glycerol 3-phosphate
Step 3 of 3: phosphatidate cytidylyltransferase (EC 2.7.7.41). Genes: B4U79_03519 (A0A3S3NUZ7), B4U79_11360 (A0A3S3RWL7), B4U79_08014 (A0A443R330)
  a 1,2-diacyl-sn-glycero-3-phosphate + CTP + H(+) = a CDP-1,2-diacyl-sn-glycerol + diphosphate [RHEA:16229]

Not placed at a step:
Other members. Genes: B4U79_13009 (A0A3S3RZP7)
